Alpha-ribazole biosynthesis in Desulfovibrio porci

Class: Nucleoside biosynthesis. Proteins placed by automatic annotation (unreviewed entries).

Sub-pathway: alpha-ribazole from 5,6-dimethylbenzimidazole
Step 1 of 2: nicotinate-nucleotide--dimethylbenzimidazole phosphoribosyltransferase (EC 2.4.2.21). Genes: cobT (FYJ44_05295, A0A6L5XJW1)
  5,6-dimethylbenzimidazole + nicotinate beta-D-ribonucleotide = alpha-ribazole 5'-phosphate + nicotinate + H(+) [RHEA:11196]
